Threonine and Lysine Metabolism in Sporomusa acidovorans Mol
Subsystem of EMBL GEMs Sporomusa acidovorans Mol, a genome-scale metabolic model of Sporomusa acidovorans Mol. It holds 14 reactions and 23 genes.
The model file names no subsystems; reactions are grouped by the subsystem or pathway that their identifiers have in BiGG, VMH, KEGG or MetaCyc, so a group may be only a fragment of its pathway.

1. Aspartate kinase, EC 2.7.2.4
   L-Aspartate + ATP <-> 4-Phospho-L-aspartate + ADP  (cytosol)
   Genes: WP_093791639.1 or WP_093793802.1

2. Aspartate-semialdehyde dehydrogenase, EC 1.2.1.11
   L-Aspartate 4-semialdehyde + NADP+ + Phosphate <-> 4-Phospho-L-aspartate + H+ + NADPH  (cytosol)
   Genes: WP_093791641.1

3. L-allo-threonine dehydrogenase, EC 1.1.1.381
   L-Allo-threonine + NADP+ <-> L-2-Amino-3-oxobutanoate + H+ + NADPH  (cytosol)

4. Homoserine dehydrogenase (NADPH), EC 1.1.1.3
   L-Homoserine + NADP+ <-> L-Aspartate 4-semialdehyde + H+ + NADPH  (cytosol)
   Genes: WP_093791349.1

5. Dihydrodipicolinate synthase
   L-Aspartate 4-semialdehyde + Pyruvate -> 2,3-Dihydrodipicolinate + H+ + 2 H2O  (cytosol)
   Genes: WP_093791637.1 or WP_093793181.1 or WP_093794006.1 or WP_093794277.1 or WP_093794312.1 or WP_093797540.1 or WP_093797862.1

6. Dihydrodipicolinate reductase (NADPH), EC 1.3.1.26
   2,3-Dihydrodipicolinate + H+ + NADPH -> NADP+ + 2,3,4,5-Tetrahydrodipicolinate  (cytosol)
   Genes: WP_093791643.1 or WP_093796126.1

7. Tetrahydrodipicolinate succinylase, EC 2.3.1.117
   H2O + Succinyl-CoA + 2,3,4,5-Tetrahydrodipicolinate -> CoA + N-Succinyl-2-L-amino-6-oxoheptanedioate  (cytosol)
   Genes: WP_093793327.1

8. Succinyldiaminopimelate transaminase, EC 2.6.1.17
   2-Oxoglutarate + N-Succinyl-LL-2,6-diaminoheptanedioate <-> L-Glutamate + N-Succinyl-2-L-amino-6-oxoheptanedioate  (cytosol)
   Genes: WP_093791548.1 or WP_093795454.1

9. Homoserine kinase, EC 2.7.1.39
   ATP + L-Homoserine -> ADP + H+ + O-Phospho-L-homoserine  (cytosol)
   Genes: WP_093791351.1

10. Threonine synthase, EC 4.2.3.1
   H2O + O-Phospho-L-homoserine -> Phosphate + L-Threonine  (cytosol)
   Genes: WP_093793766.1 or WP_093795605.1

11. Succinyl-diaminopimelate desuccinylase, EC 3.5.1.18
   H2O + N-Succinyl-LL-2,6-diaminoheptanedioate -> LL-2,6-Diaminoheptanedioate + Succinate  (cytosol)
   Genes: WP_093796274.1

12. Diaminopimelate epimerase, EC 5.1.1.7
   LL-2,6-Diaminoheptanedioate <-> Meso-2,6-Diaminoheptanedioate  (cytosol)
   Genes: WP_093791449.1

13. Diaminopimelate decarboxylase, EC 4.1.1.20
   Meso-2,6-Diaminoheptanedioate + H+ -> CO2 + L-Lysine  (cytosol)
   Genes: WP_093797743.1

14. Lysine decarboxylase, EC 4.1.1.18
   H+ + L-Lysine -> 1,5-Diaminopentane + CO2  (cytosol)
   Genes: WP_093796193.1

Genes: WP_093791641.1, WP_093791639.1, WP_093793802.1, WP_093797743.1, WP_093791449.1, WP_093791643.1, WP_093796126.1, WP_093791637.1, WP_093793181.1, WP_093794006.1, WP_093794277.1, WP_093794312.1, WP_093797540.1, WP_093797862.1, WP_093791349.1, WP_093791351.1, WP_093796193.1, WP_093796274.1, WP_093791548.1, WP_093795454.1, WP_093793327.1, WP_093793766.1, WP_093795605.1